Cell cycle organisation > cytokinesis > preprophase microtubule organization > microtubule-associated protein (MOR1)
Zea mays, MapMan bin assignment (PLAZA 5.0)

Identifier: 13.4.1.1
Parent bin: Cell cycle organisation > cytokinesis > preprophase microtubule organization

Genes assigned to this bin (2):
- LOC100280369 (Protein MOR1)
- LOC100501495 (uncharacterized LOC100501495)
